# Exopolysaccharide biosynthesis - Salinisphaera sp. LB1
KEGG pathway saln00543
Organism: Salinisphaera sp. LB1 (Prokaryotes > Bacteria > other Gammaproteobacteria > Salinisphaera)
Genes are placed on KEGG's reference pathway by orthology. The organism may not use every step.
Class: Metabolism > Glycan biosynthesis and metabolism

Extracellular polysaccharides or exopolysaccharides (EPS) are diverse macromolecules synthesized by microorganisms and secreted into the surrounding environment. Major parts of biofilms for bacterial communities are formed by exopolysaccharides, such as colonic acid, alginate, Psl polysaccharide, poly-N-acetyl-glucosamine and vibrio polysaccharide. Other examples of EPSs include amylovoran and stewartan in plant-pathogenic bacteria, as well as industrially used xanthan.

Genes:
* SALB1_3322: Colanic acid biosysnthesis glycosyl transferase WcaI [K03208]
* SALB1_1654: Biofilm PGA synthesis N-glycosyltransferase PgaC [K11936; EC 2.4.1.-]
* SALB1_3545: Serine acetyltransferase [K00640; EC 2.3.1.30]
